Cholesterol metabolism in Fusicatenibacter saccharivorans ERR1022400
Subsystem of AGORA2 Fusicatenibacter saccharivorans ERR1022400, a genome-scale metabolic model of Fusicatenibacter saccharivorans ERR1022400, version 2.01. It holds 4 reactions and 3 genes.

1. Dimethylallyltranstransferase, EC 2.5.1.1
   Dimethylallyl diphosphate + Isopentenyl diphosphate → Geranyl diphosphate + Diphosphate  (cytosol)
   Genes: ERR1022400.contigs.RAST.CDS.2442 and unknown genes
   Rhea 22411; KEGG R01658; MetaNetX MNXR97512

2. Geranyltranstransferase, EC 2.5.1.10
   Geranyl diphosphate + Isopentenyl diphosphate → Farnesyl diphosphate + Diphosphate  (cytosol)
   Genes: ERR1022400.contigs.RAST.CDS.2442 and unknown genes
   Rhea 19364; KEGG R02003; MetaNetX MNXR99634

3. Farnesyltranstransferase, EC 2.5.1.29
   Farnesyl diphosphate + Isopentenyl diphosphate → 2-trans,6-trans,10-trans-geranylgeranyl diphosphate(3-) + Diphosphate  (cytosol)
   Genes: ERR1022400.contigs.RAST.CDS.2646
   MetaNetX MNXR55435

4. Farnesyltranstransferase (Trans, Trans, Cis-Geranylgeranyl Diphosphate-Generating), EC 2.5.1.-
   Farnesyl diphosphate + Isopentenyl diphosphate → Diphosphate + trans,trans,cis-Geranylgeranyl diphosphate  (cytosol)
   Genes: ERR1022400.contigs.RAST.CDS.2965
   MetaNetX MNXR99666